Carbohydrate-active enzymes of one genome, by CAZy family (locus or protein name [GenBank protein]).
Glycoside Hydrolases (GH) in 13 proteins; GlycosylTransferases (GT) in 42 proteins; Carbohydrate Esterases (CE) in 2 proteins; Carbohydrate-Binding Modules (CBM) in 1 proteins

GH3
  Clim_0158 [ACD89257.1]
  Clim_2414 [ACD91435.1]
GH13
  Clim_0363 [ACD89456.1]
  Clim_0834 [ACD89913.1]
  Clim_0963 [ACD90039.1]
  Clim_1727 [ACD90768.1]
  Clim_2378 [ACD91401.1]
  Clim_2379 [ACD91402.1]
GH23+CBM50+CBM50+CBM50
  Clim_0965 [ACD90041.1]
GH65
  Clim_0811 [ACD89891.1]
  Clim_1512 [ACD90563.1]
GH171
  Clim_2357 [ACD91380.1]
  Clim_0955 [ACD90031.1]
GT1
  Clim_0548 [ACD89640.1]
GT2
  Clim_0184 [ACD89283.1]
  Clim_0278 [ACD89372.1]
  Clim_0502 [ACD89595.1]
  Clim_0635 [ACD89722.1]
  Clim_0914 [ACD89993.1]
  Clim_1154 [ACD90223.1]
  Clim_1609 [ACD90653.1]
  Clim_1767 [ACD90806.1]
  Clim_1840 [ACD90879.1]
  Clim_1850 [ACD90889.1]
  Clim_1852 [ACD90891.1]
  Clim_2168 [ACD91192.1]
  Clim_2281 [ACD91304.1]
GT4
  Clim_0279 [ACD89373.1]
  Clim_0282 [ACD89376.1]
  Clim_0283 [ACD89377.1]
  Clim_0285 [ACD89379.1]
  Clim_0286 [ACD89380.1]
  Clim_0289 [ACD89383.1]
  Clim_0291 [ACD89385.1]
  Clim_0511 [ACD89603.1]
  Clim_0911 [ACD89990.1]
  Clim_1846 [ACD90885.1]
  Clim_1851 [ACD90890.1]
  Clim_1872 [ACD90908.1]
  Clim_1873 [ACD90909.1]
  Clim_2081 [ACD91110.1]
  Clim_2279 [ACD91302.1]
  Clim_2282 [ACD91305.1]
GT5
  Clim_2189 [ACD91213.1]
GT9
  Clim_0145 [ACD89244.1]
  Clim_0281 [ACD89375.1]
GT19
  Clim_0342 [ACD89435.1]
GT26
  Clim_1834 [ACD90873.1]
GT28
  Clim_2502 [ACD91520.1]
GT30
  Clim_0546 [ACD89638.1]
GT51
  Clim_0242 [ACD89337.1]
  Clim_2326 [ACD91349.1]
GT119
  Clim_0351 [ACD89444.1]
  Clim_2503 [ACD91521.1]
GTnc
  Clim_0277 [ACD89371.1]
CE11
  Clim_0559 [ACD89651.1]
CE14
  Clim_0902 [ACD89981.1]

Together, these records describe Chlorobium limicola DSM 245.